Carbohydrate metabolism > starch metabolism > biosynthesis > plastidial phosphoglucomutase
Physcomitrium patens, MapMan bin assignment (PLAZA 5.0)

Identifier: 3.2.2.2
Parent bin: Carbohydrate metabolism > starch metabolism > biosynthesis

Genes assigned to this bin (2):
- LOC112286951 (phosphoglucomutase, chloroplastic)
- LOC112292642 (phosphoglucomutase, chloroplastic)
